Isopentenyl diphosphate biosynthesis via DXP pathway in Aurantiacibacter gangjinensis

Class: Isoprenoid biosynthesis. Proteins placed by automatic annotation (unreviewed entries).

Sub-pathway: isopentenyl diphosphate from 1-deoxy-D-xylulose 5-phosphate
Step 1 of 6: 1-deoxy-D-xylulose-5-phosphate reductoisomerase (EC 1.1.1.267). Genes: dxr (AAW01_03795, A0A0G9MRE8)
  2-C-methyl-D-erythritol 4-phosphate + NADP(+) = 1-deoxy-D-xylulose 5-phosphate + NADPH + H(+) [RHEA:13717]
Step 3 of 6: 4-(cytidine 5'-diphospho)-2-C-methyl-D-erythritol kinase (EC 2.7.1.148). Genes: ispE (AAW01_03175, A0A0G9MQX8)
  4-CDP-2-C-methyl-D-erythritol + ATP = 4-CDP-2-C-methyl-D-erythritol 2-phosphate + ADP + H(+) [RHEA:18437]
Step 4 of 6: 2-C-methyl-D-erythritol 2,4-cyclodiphosphate synthase (EC 4.6.1.12); 2-C-methyl-D-erythritol 4-phosphate cytidylyltransferase (EC 2.7.7.60). Genes: ispDF (AAW01_02230, A0A0G9MQ72)
  4-CDP-2-C-methyl-D-erythritol 2-phosphate = 2-C-methyl-D-erythritol 2,4-cyclic diphosphate + CMP [RHEA:23864]
  2-C-methyl-D-erythritol 4-phosphate + CTP + H(+) = 4-CDP-2-C-methyl-D-erythritol + diphosphate [RHEA:13429]
Step 5 of 6: (E)-4-hydroxy-3-methylbut-2-enyl-diphosphate synthase (flavodoxin) (EC 1.17.7.3). Genes: ispG (AAW01_12800, A0A0G9MPJ2)
  (2E)-4-hydroxy-3-methylbut-2-enyl diphosphate + oxidized [flavodoxin] + H2O + 2 H(+) = 2-C-methyl-D-erythritol 2,4-cyclic diphosphate + reduced [flavodoxin] [RHEA:43604]
Step 6 of 6: 4-hydroxy-3-methylbut-2-enyl diphosphate reductase (EC 1.17.7.4). Genes: ispH (AAW01_06150, A0A0G9MW33)
  dimethylallyl diphosphate + 2 oxidized [2Fe-2S]-[ferredoxin] + H2O = (2E)-4-hydroxy-3-methylbut-2-enyl diphosphate + 2 reduced [2Fe-2S]-[ferredoxin] + 2 H(+) [RHEA:24825]
  isopentenyl diphosphate + 2 oxidized [2Fe-2S]-[ferredoxin] + H2O = (2E)-4-hydroxy-3-methylbut-2-enyl diphosphate + 2 reduced [2Fe-2S]-[ferredoxin] + 2 H(+) [RHEA:24488]
